A KEGG organism pathway
Organism: Sitophilus oryzae (rice weevil) (Eukaryotes > Animals > Insects > Coleoptera)
Genes are placed on KEGG's reference pathway by orthology. The organism may not use every step.

## Reaction sequence 1
(1) [Protein]-L-serine => (Xyl)1 (Ser)1. UDP-D-xylose + [Protein]-L-serine <=> UDP + G00154 (R05925, EC 2.4.2.26). Catalysed by protein xylosyltransferase: 115889872.
(2) (Xyl)1 (Ser)1 => (Gal)1 (Xyl)1 (Ser)1. UDP-D-galactose + G00154 <=> UDP + G00155 (R05926, EC 2.4.1.133). Catalysed by xylosylprotein 4-beta-galactosyltransferase: 115886688.
(3) (Gal)1 (Xyl)1 (Ser)1 => (Gal)2 (Xyl)1 (Ser)1. UDP-D-galactose + G00155 <=> UDP + G00156 (R05927, EC 2.4.1.134). Catalysed by galactosylxylosylprotein 3-beta-galactosyltransferase: 115889543.
(4) (Gal)2 (Xyl)1 (Ser)1 => (Gal)2 (GlcA)1 (Xyl)1 (Ser)1. UDP-D-glucuronate + G00156 <=> UDP + G00157 (R05928, EC 2.4.1.135). Catalysed by galactosylgalactosylxylosylprotein 3-beta-glucuronosyltransferase 3: 115886089.

## Reaction sequence 2
(1) (Gal)2 (GlcA)1 (Xyl)1 (Ser)1 => (Gal)2 (GlcA)1 (GlcNAc)1 (Xyl)1 (Ser)1. UDP-N-acetyl-D-glucosamine + G00157 <=> UDP + G00162 (R05930, EC 2.4.1.223). Catalysed by alpha-1,4-N-acetylglucosaminyltransferase EXTL3: botv (115881569).
(2) (Gal)2 (GlcA)1 (GlcNAc)1 (Xyl)1 (Ser)1 => (Gal)2 (GlcA)2 (GlcNAc)1 (Xyl)1 (Ser)1. UDP-D-glucuronate + G00162 <=> UDP + G00163 (R05935, EC 2.4.1.225). Catalysed by glucuronyl/N-acetylglucosaminyl transferase EXT1: ttv (115875099); glucuronyl/N-acetylglucosaminyl transferase EXT2: sotv (115885155).
(3) (Gal)2 (GlcA)2 (GlcNAc)1 (Xyl)1 (Ser)1 => (Gal)2 (GlcA)2 (GlcNAc)2 (Xyl)1 (Ser)1. UDP-N-acetyl-D-glucosamine + G00163 <=> UDP + G00164 (R05936, EC 2.4.1.224). Catalysed by alpha-1,4-N-acetylglucosaminyltransferase EXTL3: botv.

## Further reactions
* G00164 + UDP-D-glucuronate <=> G00165 + UDP (R10138, EC 2.4.1.225). Catalysed by glucuronyl/N-acetylglucosaminyl transferase EXT1: ttv; glucuronyl/N-acetylglucosaminyl transferase EXT2: sotv.
* G00165 + UDP-N-acetyl-D-glucosamine <=> G13062 + UDP (R10139, EC 2.4.1.224). Catalysed by glucuronyl/N-acetylglucosaminyl transferase EXT1: ttv; glucuronyl/N-acetylglucosaminyl transferase EXT2: sotv.

## Other genes on the map
* sfl (115876259): bifunctional heparan sulfate N-deacetylase/N-sulfotransferase [K02577; EC 3.5.1.-, 2.8.2.8]
* 115890532: D-glucuronyl C5-epimerase B [K01793; EC 5.1.3.17]
* Hs2st (115877569): heparin sulfate O-sulfotransferase [K02513; EC 2.8.2.-]
* Hs6st (115877578): heparan-sulfate 6-O-sulfotransferase 2 [K02514; EC 2.8.2.-]
* Hs3st-B (115881066): heparan sulfate glucosamine 3-O-sulfotransferase 3A1 [K07809; EC 2.8.2.30]
* Hs3st-A (115879930): heparan sulfate glucosamine 3-O-sulfotransferase 1 [K08104; EC 2.8.2.23]

The pathway described above: Glycosaminoglycan biosynthesis - heparan sulfate / heparin - Sitophilus oryzae (rice weevil)
KEGG pathway soy00534
Class: Metabolism > Glycan biosynthesis and metabolism

## Modules complete in this genome
* Glycosaminoglycan biosynthesis, linkage tetrasaccharide (M00057)
* Glycosaminoglycan biosynthesis, heparan sulfate backbone (M00059)
